A KEGG organism pathway
Organism: Clostridium saccharoperbutylacetonicum (Prokaryotes > Bacteria > Clostridia > Clostridium)
Genes are placed on KEGG's reference pathway by orthology. The organism may not use every step.

## Reactions
* Chloroacetaldehyde => Chloroacetic acid. Chloroacetaldehyde + NAD+ + H2O <=> Chloroacetic acid + NADH + H+ (R05286, EC 1.2.1.3). Catalysed by aldehyde dehydrogenase (NAD+): Cspa_c29520, Cspa_c49650.
* Chloroacetic acid => Glycolate. Chloroacetic acid + H2O <=> Glycolate + Hydrochloric acid (R05287, EC 3.8.1.2). Catalysed by 2-haloacid dehalogenase: Cspa_c19540.
* trans-3-Chloro-2-propene-1-ol => trans-3-Chloroallyl aldehyde. trans-3-Chloro-2-propene-1-ol + NAD+ <=> trans-3-Chloroallyl aldehyde + NADH + H+ (R05233, EC 1.1.1.1). Catalysed by acetaldehyde dehydrogenase / alcohol dehydrogenase: adhE2 (Cspa_c37180).
* trans-3-Chloroallyl aldehyde => trans-3-Chloroacrylic acid. trans-3-Chloroallyl aldehyde + H2O <=> trans-3-Chloroacrylic acid + 2 H+ (R05237, EC 1.2.1.3). Catalysed by aldehyde dehydrogenase (NAD+): Cspa_c29520, Cspa_c49650.
* cis-3-Chloro-2-propene-1-ol => cis-3-Chloroallyl aldehyde. cis-3-Chloro-2-propene-1-ol + NAD+ <=> cis-3-Chloroallyl aldehyde + NADH + H+ (R05234, EC 1.1.1.1). Catalysed by acetaldehyde dehydrogenase / alcohol dehydrogenase: adhE2.
* cis-3-Chloroallyl aldehyde => cis-3-Chloroacrylic acid. cis-3-Chloroallyl aldehyde + H2O <=> cis-3-Chloroacrylic acid + 2 H+ (R05238, EC 1.2.1.3). Catalysed by aldehyde dehydrogenase (NAD+): Cspa_c29520, Cspa_c49650.
* Acetylene => Ethylene. Acetylene + Reduced ferredoxin + 2 H+ + ATP + H2O <=> Ethylene + Oxidized ferredoxin + ADP + Orthophosphate (R05496, EC 1.18.6.1). Catalysed by nitrogenase delta subunit: anfG (Cspa_c30890); nitrogenase molybdenum-iron protein alpha chain: nifE1 (Cspa_c14120), nifD1 (Cspa_c14150), nifD2 (Cspa_c30780), anfD (Cspa_c30880); nitrogenase iron protein NifH: nifH1 (Cspa_c14260), nifH2 (Cspa_c30750), nifH3 (Cspa_c30870); nitrogenase molybdenum-iron protein beta chain: nifK1 (Cspa_c14130), nifK2 (Cspa_c14160), nifK3 (Cspa_c30790), anfK (Cspa_c30900).

## Compounds on the reference map, across all species
CO2; Acetyl-CoA; Glyoxylate; Formate; Formaldehyde; Acetaldehyde; Glycolate; Oxalate; 3-Oxopropanoate; CO; Ethylene glycol; Acetylene; Dichloromethane; Ethylene; Ethylene oxide; trans-1,3-Dichloropropene; cis-1,3-Dichloropropene; trans-3-Chloro-2-propene-1-ol; cis-3-Chloro-2-propene-1-ol; trans-3-Chloroallyl aldehyde; trans-3-Chloroacrylic acid; cis-3-Chloroacrylic acid; 1,2-Dichloroethane; 2-Chloroethanol; Chloroacetaldehyde; Chloroacetic acid; Tetrachloroethene; Trichloroethene; trans-1,2-Dichloroethene; cis-1,2-Dichloroethene; Vinyl chloride; Trichloroethanol; TCE epoxide; Dichloroacetate; Trichloroacetate; Chloral; cis-3-Chloroallyl aldehyde; 1,1,1-Trichloroethane; 1,1-Dichloroethane; Chloroethane; Chloroethylene oxide; 2-Hydroxyethyl-CoM; 2-Chloro-2-hydroxyethyl-CoM

Name of this pathway: Chloroalkane and chloroalkene degradation - Clostridium saccharoperbutylacetonicum
KEGG pathway csr00625
Class: Metabolism > Xenobiotics biodegradation and metabolism

## Related pathways
* Pyruvate metabolism; Glyoxylate and dicarboxylate metabolism; Methane metabolism
